Cyanate degradation

Organism: Papaver somniferum
Source: Plant Reactome R-PSO-1119586; GO: cyanate catabolic process (GO:0009440)

Inferred computationally, by protein orthology, from the curated rice pathway; names of forms and residue numbers follow that pathway's proteins.

Part of: Inorganic nutrients metabolism

Steps in order:

1. Cyanate lyase
Equation: HCO3- + cyanate + H+ -> CO2 + carbamate
Location: cytosol
Enzyme or catalyst: LOC113347364, cyanate hydratase activity (EC 4.2.1.104)
Where:
  HCO3- = hydrogencarbonate
Leads to: step 2

2. carbonic anhydrase
Equation: CO2 + H2O -> HCO3-
Location: cytosol
Enzyme or catalyst: carbonate dehydratase, carbonate dehydratase activity (EC 4.2.1.1)
Where:
  carbonate dehydratase = any of Homologues of bifunctional monodehydroascorbate reductase and carbonic anhydrasenectarin-3 precursor (LOC_OS02G33030), Homologues of bifunctional monodehydroascorbate reductase and carbonic anhydrasenectarin-3 precursor (LOC_OS08G32750), Homologues of carbonic anhydrase (LOC_OS01G45274), Homologues of carbonic anhydrase (LOC_OS09G28910)
  Homologues of bifunctional monodehydroascorbate reductase and carbonic anhydrasenectarin-3 precursor (LOC_OS02G33030) = any of LOC113323704, LOC113313862, LOC113313413, LOC113323454
  Homologues of bifunctional monodehydroascorbate reductase and carbonic anhydrasenectarin-3 precursor (LOC_OS08G32750) = any of LOC113313759, LOC113295349
  Homologues of carbonic anhydrase (LOC_OS01G45274) = any of LOC113276449, LOC113282411, LOC113355271
  Homologues of carbonic anhydrase (LOC_OS09G28910) = any of LOC113278111, LOC113289467, LOC113297249

Participating genes (13): LOC113276449, LOC113278111, LOC113282411, LOC113289467, LOC113295349, LOC113297249, LOC113313413, LOC113313759, LOC113313862, LOC113323454, LOC113323704, LOC113347364, LOC113355271